Organism: Cytobacillus dafuensis. Proteins placed by automatic annotation (unreviewed entries).

Sub-pathway: XMP from xanthine
Step 1 of 1: xanthine phosphoribosyltransferase (EC 2.4.2.22). Genes: xpt (FSZ17_14635, A0A5B8ZA58)
  XMP + diphosphate = xanthine + 5-phospho-alpha-D-ribose 1-diphosphate [RHEA:10800]

Pathway: XMP biosynthesis via salvage pathway (purine metabolism) in Cytobacillus dafuensis.
